A KEGG organism pathway
Organism: Juglans regia (English walnut) (Eukaryotes > Plants > Eudicots > Walnut family)
The steps and any description are KEGG's general ones. This genome's genes are matched to them by orthology.

## Reaction sequence 1
(1) 5-Phospho-alpha-D-ribose 1-diphosphate <=> 1-(5-Phospho-D-ribosyl)-ATP. 1-(5-Phospho-D-ribosyl)-ATP + Diphosphate <=> ATP + 5-Phospho-alpha-D-ribose 1-diphosphate (R01071, EC 2.4.2.17). Catalysed by ATP phosphoribosyltransferase: 109002327.
(2) 1-(5-Phospho-D-ribosyl)-ATP => Phosphoribosyl-AMP. 1-(5-Phospho-D-ribosyl)-ATP + H2O <=> Phosphoribosyl-AMP + Diphosphate (R04035, EC 3.6.1.31). Catalysed by phosphoribosyl-AMP cyclohydrolase / phosphoribosyl-ATP pyrophosphohydrolase: 108992032.
(3) Phosphoribosyl-AMP => 5-(5-Phospho-D-ribosylaminoformimino)-1-(5-phosphoribosyl)-imidazole-4-carboxamide. Phosphoribosyl-AMP + H2O <=> 5-(5-Phospho-D-ribosylaminoformimino)-1-(5-phosphoribosyl)-imidazole-4-carboxamide (R04037, EC 3.5.4.19). Catalysed by phosphoribosyl-AMP cyclohydrolase / phosphoribosyl-ATP pyrophosphohydrolase: 108992032.
(4) 5-(5-Phospho-D-ribosylaminoformimino)-1-(5-phosphoribosyl)-imidazole-4-carboxamide <=> N-(5'-Phospho-D-1'-ribulosylformimino)-5-amino-1-(5''-phospho-D-ribosyl)-4-imidazolecarboxamide (R04640, EC 5.3.1.16). Catalysed by phosphoribosylformimino-5-aminoimidazole carboxamide ribotide isomerase: 108979804, 108985719.
(5) N-(5'-Phospho-D-1'-ribulosylformimino)-5-amino-1-(5''-phospho-D-ribosyl)-4-imidazolecarboxamide => D-erythro-1-(Imidazol-4-yl)glycerol 3-phosphate. N-(5'-Phospho-D-1'-ribulosylformimino)-5-amino-1-(5''-phospho-D-ribosyl)-4-imidazolecarboxamide + L-Glutamine <=> D-erythro-1-(Imidazol-4-yl)glycerol 3-phosphate + 1-(5'-Phosphoribosyl)-5-amino-4-imidazolecarboxamide + L-Glutamate (R04558, EC 4.3.2.10). Catalysed by imidazole glycerol-phosphate synthase: 108984361.
(6) D-erythro-1-(Imidazol-4-yl)glycerol 3-phosphate => 3-(Imidazol-4-yl)-2-oxopropyl phosphate. D-erythro-1-(Imidazol-4-yl)glycerol 3-phosphate <=> 3-(Imidazol-4-yl)-2-oxopropyl phosphate + H2O (R03457, EC 4.2.1.19). Catalysed by imidazoleglycerol-phosphate dehydratase: 108989150, 109005846.
(7) 3-(Imidazol-4-yl)-2-oxopropyl phosphate <=> L-Histidinol phosphate. L-Histidinol phosphate + 2-Oxoglutarate <=> 3-(Imidazol-4-yl)-2-oxopropyl phosphate + L-Glutamate (R03243, EC 2.6.1.9). Catalysed by histidinol-phosphate aminotransferase: 108983187, 108986741.
(8) L-Histidinol phosphate => L-Histidinol. L-Histidinol phosphate + H2O <=> L-Histidinol + Orthophosphate (R03013, EC 3.1.3.15). Catalysed by inositol-phosphate phosphatase / L-galactose 1-phosphate phosphatase / histidinol-phosphatase: 108986922, 109013338.
(9) L-Histidinol => L-Histidinal. L-Histidinol + NAD+ <=> L-Histidinal + NADH + H+ (R03012, EC 1.1.1.23). Catalysed by histidinol dehydrogenase: 109009828.
(10) L-Histidinal => L-Histidine. L-Histidinal + H2O + NAD+ <=> L-Histidine + NADH + H+ (R01163, EC 1.1.1.23). Catalysed by histidinol dehydrogenase: 109009828.

## Further reactions
* Imidazole-4-acetaldehyde => Imidazole-4-acetate. Imidazole-4-acetaldehyde + NAD+ + H2O <=> Imidazole-4-acetate + NADH + H+ (R04065, EC 1.2.1.3). Catalysed by aldehyde dehydrogenase (NAD+): 108983383, 108983652, 108985392, 108985444, 108994687, 108996365, 108998675, 108999220, 109018422, 118344148; aldehyde dehydrogenase family 7 member A1: 109009030.
* Carnosine => beta-Alanyl-N(pi)-methyl-L-histidine. S-Adenosyl-L-methionine + Carnosine <=> S-Adenosyl-L-homocysteine + beta-Alanyl-N(pi)-methyl-L-histidine (R02144, EC 2.1.1.22). Catalysed by carnosine N-methyltransferase: 108980594.

The pathway described above: Histidine metabolism - Juglans regia (English walnut)
KEGG pathway jre00340
Class: Metabolism > Amino acid metabolism

## Modules complete in this genome
* Histidine biosynthesis, PRPP => histidine (M00026)
